Organism: Streptomyces fungicidicus. Proteins placed by automatic annotation (unreviewed entries).

Member: phenylacetate--CoA ligase (EC 6.2.1.30). Genes: paaF (CNQ36_31815, A0A494VAU8)
  2-phenylacetate + ATP + CoA = phenylacetyl-CoA + AMP + diphosphate [RHEA:20956]

Pathway: phenylacetate degradation (aromatic compound metabolism) in Streptomyces fungicidicus.
